AGORA2 Neisseria cinerea ATCC 14685: Drug metabolism
Organism: Neisseria cinerea ATCC 14685
6 reactions and 2 genes.
Reactions are grouped by the subsystem they have in other AGORA2 strains.

1. Chloramphenicol Microbiota nitroreduction
   Chloramphenicol + H+ + NADPH ⇌ H2O + NADP+ + Nitrosochloramphenicol  (cytoplasm)
   Genes: 546262.4.1542.peg or 546262.4.1839.peg

2. Cytochrome Cbb3 oxidase (Ubiquinol), periplasmatic
   4 H+ [cytoplasm] + 0.5 O2 [cytoplasm] + Ubiquinol-8 [cytoplasm] → H2O [cytoplasm] + 4 H+ [periplasm] + Ubiquinone-8 [cytoplasm]

3. Clonazepam Microbiota nitroreduction
   Clonazepam + 3 H+ + 3 NADPH ⇌ 7-Aminoclonazepam + 2 H2O + 3 NADP+  (cytoplasm)
   Genes: 546262.4.1542.peg or 546262.4.1839.peg

4. Nitric oxide reductase (Menaquinol), periplasmatic
   Menaquinol 8 [cytoplasm] + 2 Nitric oxide [periplasm] → H2O [periplasm] + Menaquinone 8 [cytoplasm] + Nitrous oxide [periplasm]

5. Nitrazepam Microbiota nitroreduction
   3 H+ + 3 NADPH + Nitrazepam, Benzalin, Neozepam ⇌ 7-Amino Nitrozepam + 2 H2O + 3 NADP+  (cytoplasm)
   Genes: 546262.4.1542.peg or 546262.4.1839.peg

6. NAD(P) transhydrogenase, periplasmatic, EC 1.6.1.1
   2 H+ [periplasm] + NADH [cytoplasm] + NADP+ [cytoplasm] → 2 H+ [cytoplasm] + NAD+ [cytoplasm] + NADPH [cytoplasm]